Sulfur metabolism in Seriola dumerili
Subsystem of 41447 (GEMsforTrophicLevels), a genome-scale metabolic model of Seriola dumerili. It holds 12 reactions and 16 genes.

reaction | equation | compartment | EC | gene rule | PMID
HMR_3861 | 3-sulfinoalanine + AKG + H+ -> 3-sulfinylpyruvic acid + glutamate | cytosol | 2.6.1.1 | got1 or LOC111235841 | -
HMR_3851 | 3-sulfinylpyruvic acid + H2O -> H+ + pyruvate + sulfite | cytosol | - | - | -
HMR_3866 | 3-sulfinylpyruvic acid + H2O -> H+ + pyruvate + sulfite | mitochondria | - | - | -
Histamine N-Methyltransferase | SAM + THF -> 5-methyl-THF + SAH | cytosol | 2.1.1.8 | LOC111218535 | -
HMR_4187 | H2O + PAPS -> adenylyl sulfate + Pi | cytosol | 3.1.3.7 | bpnt1 | 10224133
ADP:sulfate adenylyltransferase | ADP + sulfate <-> adenylyl sulfate + Pi | cytosol | 2.7.7.5 | - | -
Adenylylsulfate sulfohydrolase | adenylyl sulfate + H2O <-> AMP + sulfate | cytosol | 3.6.2.1 | - | -
HMR_4188 | 2 H+ + 4 NADPH + PAPS -> activated sulphur + 3 H2O + 4 NADP+ + PAP | cytosol | - | - | -
HMR_4084 | H2O + PAP -> AMP + Pi | cytosol | 3.1.3.7 | bpnt1 | 10224133
S-Adenosyl-L-Methionine:Sarcosine N-Methyltransferase | dimethylglycine + H+ + SAH -> SAM + sarcosine | cytosol | 1.5.8.4 | sardh or dmgdh | -
HMR_4840 | H2O + H2S2O3 -> 2 H+ + H2S + sulfate | cytosol | 1.1.1.50 | zgc:56622 or akr1a1a or zgc:110366 or zgc:101765 | -
HMR_4842 | SAM -> activated methyl group + SAH | cytosol | 1.2.1.5 | aldh9a1b or aldh1a3 or aldh3b4 or aldh3a2b or LOC111226283 or aldh3b1 | -

Genes: got1, LOC111235841, LOC111218535, bpnt1, sardh, dmgdh, zgc:56622, akr1a1a, zgc:110366, zgc:101765, aldh9a1b, aldh1a3, aldh3b4, aldh3a2b, LOC111226283, aldh3b1